Pentose phosphate pathway in Edwardsiella tarda FL6 60
Subsystem of AGORA2 Edwardsiella tarda FL6 60, a genome-scale metabolic model of Edwardsiella tarda FL6 60, version 2.01. It holds 21 reactions and 22 genes.

1. 5-dehydro-D-gluconate reductase (5DGLCNR), EC 1.1.1.69
   5-Dehydro-D-gluconate + H+ + NADPH <-> D-gluconate + NADP+  (cytosol)
   Genes: 6666666.59001.peg.1782

2. D-gluconate:NAPD oxidoreductase (GLCNOXy), EC 1.1.1.215
   D-gluconate + NADP+ <-> 2-Dehydro-D-gluconate + H+ + NADPH  (cytosol)
   Genes: 6666666.59001.peg.1360

3. gluconokinase (GNK), EC 2.7.1.12
   ATP + D-gluconate -> 6-Phospho-D-gluconate + ADP + H+  (cytosol)
   Genes: 6666666.59001.peg.107

4. 6-phosphogluconate dehydratase (EDD), EC 4.2.1.12
   6-Phospho-D-gluconate -> 2-Dehydro-3-deoxy-D-gluconate 6-phosphate + H2O  (cytosol)
   Genes: 718251.5.1392_2.peg

5. 2-dehydro-3-deoxy-D-gluconate-6-phosphate (EDA_R), EC 4.1.2.14
   2-Dehydro-3-deoxy-D-gluconate 6-phosphate <-> Glyceraldehyde 3-phosphate + Pyruvate  (cytosol)
   Genes: 718251.5.1393_1.peg

6. 2-Deoxy-D-ribose-5-phosphate acetaldehyde-lyase (DRPAr), EC 4.1.2.4
   2-deoxy-D-ribose 5-phosphate(2-) <-> Acetaldehyde + Glyceraldehyde 3-phosphate  (cytosol)
   Genes: 6666666.59001.peg.449

7. Transaldolase (TALA), EC 2.2.1.2
   Glyceraldehyde 3-phosphate + Sedoheptulose 7-phosphate <-> D-Erythrose 4-phosphate + D-Fructose 6-phosphate  (cytosol)
   Genes: 718251.5.532_41.peg

8. Sedoheptulose 1,7-bisphosphate D-glyceraldehyde-3-phosphate-lyase (FBA3), EC 4.1.2.13
   Sedoheptulose 1,7-bisphosphate <-> Dihydroxyacetone phosphate + D-Erythrose 4-phosphate  (cytosol)
   Genes: 6666666.59001.peg.2804

9. Transketolase (TKT2), EC 2.2.1.1
   D-Erythrose 4-phosphate + D-xylulose 5-phosphate(2-) <-> D-Fructose 6-phosphate + Glyceraldehyde 3-phosphate  (cytosol)
   Genes: 718251.5.1193_44.peg or 718251.5.1194_43.peg or 718251.5.2792_42.peg

10. Transketolase (TKT1), EC 2.2.1.1
   alpha-D-Ribose 5-phosphate + D-xylulose 5-phosphate(2-) <-> Glyceraldehyde 3-phosphate + Sedoheptulose 7-phosphate  (cytosol)
   Genes: 718251.5.1193_44.peg or 718251.5.1194_43.peg or 718251.5.2792_42.peg

11. ATPSedoheptulose 7-phosphate 1-phosphotransferase (PFK_3), EC 2.7.1.11
   ATP + Sedoheptulose 7-phosphate -> ADP + H+ + Sedoheptulose 1,7-bisphosphate  (cytosol)
   Genes: 6666666.59001.peg.3263

12. Phosphogluconate Dehydrogenase (GND), EC 1.1.1.351, 1.1.1.44
   6-Phospho-D-gluconate + NADP+ -> CO2 + NADPH + D-ribulose 5-phosphate(2-)  (cytosol)
   Genes: 718251.5.1161_18.peg

13. Ribulose 5-Phosphate 3-Epimerase (RPE), EC 5.1.3.1
   D-ribulose 5-phosphate(2-) <-> D-xylulose 5-phosphate(2-)  (cytosol)
   Genes: 6666666.59001.peg.3091

14. Deoxyribokinase (DRBK), EC 2.7.1.15
   ATP + 2-deoxy-D-ribose -> 2-deoxy-D-ribose 5-phosphate(2-) + ADP + H+  (cytosol)
   Genes: 6666666.59001.peg.1690 or 6666666.59001.peg.3324 or 6666666.59001.peg.1859

15. 2-Deoxy-D-Ribose 1-Phosphate 1, 5-Phosphomutase Ec:5.4.2.7 (r0570)
   2-Deoxy-D-ribose 1-phosphate <-> 2-deoxy-D-ribose 5-phosphate(2-)  (cytosol)
   Genes: 6666666.59001.peg.451

16. glucose 6-phosphate dehydrogenase (G6PDH2)
   D-Glucose 6-phosphate + NADP+ -> 6-phospho-D-glucono-1,5-lactone + H+ + NADPH  (cytosol)
   Genes: 6666666.59001.peg.1393

17. 6-Phosphogluconolactonase (PGL), EC 3.1.1.31
   6-phospho-D-glucono-1,5-lactone + H2O -> 6-Phospho-D-gluconate + H+  (cytosol)
   Genes: 718251.5.1391_31.peg

18. Phosphopentomutase (PPM), EC 5.4.2.-, 5.4.2.2, 5.4.2.7
   alpha-D-Ribose 1-phosphate <-> alpha-D-Ribose 5-phosphate  (cytosol)
   Genes: 6666666.59001.peg.451

19. Phosphoribosylpyrophosphate Synthetase (PRPPS), EC 2.7.6.1
   ATP + alpha-D-Ribose 5-phosphate <-> AMP + H+ + 5-Phospho-alpha-D-ribose 1-diphosphate  (cytosol)
   Genes: 6666666.59001.peg.1346

20. Ribokinase (RBK), EC 2.7.1.15
   ATP + D-ribose -> ADP + H+ + alpha-D-Ribose 5-phosphate  (cytosol)
   Genes: 6666666.59001.peg.1690 or 6666666.59001.peg.3324 or 6666666.59001.peg.1859

21. D-Ribulokinase (RBK_D), EC 2.7.1.47
   ATP + D-ribulose -> ADP + H+ + D-ribulose 5-phosphate(2-)  (cytosol)
   Genes: 6666666.59001.peg.3194